Pathway: Flagellar assembly - Niveibacterium microcysteis
KEGG pathway niv02040
Organism: Niveibacterium microcysteis (Prokaryotes > Bacteria > Betaproteobacteria > Niveibacterium)
Derived from the reference map by orthology, which does not show that the pathway is active here.
Class: Cellular Processes > Cell motility

[Genes]
* fliE (JY500_09270): flagellar hook-basal body complex protein FliE [K02408]
* fliF (JY500_09255): flagellar M-ring protein FliF [K02409]
* fliG (JY500_09250): flagellar motor switch protein FliG [K02410]
* JY500_09245: flagellar assembly protein FliH [K02411]
* fliI (JY500_09240): flagellar protein export ATPase FliI [K02412; EC 7.4.2.8]
* fliJ (JY500_09235): flagellar export protein FliJ [K02413]
* JY500_09230: flagellar hook-length control protein FliK [K02414]
* JY500_09225: flagellar basal body-associated protein FliL [K02415]
* JY500_20825: flagellar basal body-associated FliL family protein [K02415]
* fliM (JY500_09220): flagellar motor switch protein FliM [K02416]
* fliN (JY500_09215): flagellar motor switch protein FliN [K02417]
* fliO (JY500_09210): flagellar biosynthetic protein FliO [K02418]
* fliP (JY500_09205): flagellar type III secretion system pore protein FliP [K02419]
* fliQ (JY500_09200): flagellar biosynthesis protein FliQ [K02420]
* fliR (JY500_09195): flagellar biosynthetic protein FliR [K02421]
* flhA (JY500_09085): flagellar biosynthesis protein FlhA [K02400]
* flhB (JY500_09080): flagellar type III secretion system protein FlhB [K02401]
* flgA (JY500_09130): flagellar basal body P-ring formation protein FlgA [K02386]
* flgB (JY500_09135): flagellar basal body rod protein FlgB [K02387]
* flgC (JY500_09140): flagellar basal body rod protein FlgC [K02388]
* JY500_09145: flagellar hook assembly protein FlgD [K02389]
* flgE (JY500_09150): flagellar hook protein FlgE [K02390]
* flgF (JY500_09155): flagellar basal-body rod protein FlgF [K02391]
* flgG (JY500_09160): flagellar basal-body rod protein FlgG [K02392]
* JY500_09165: flagellar basal body L-ring protein FlgH [K02393]
* JY500_09170: flagellar basal body P-ring protein FlgI [K02394]
* flgJ (JY500_09175): flagellar assembly peptidoglycan hydrolase FlgJ [K02395]
* flgK (JY500_09180): flagellar hook-associated protein FlgK [K02396]
* flgL (JY500_09185): flagellar hook-associated protein FlgL [K02397]
* JY500_12370: flagellin FliC [K02406]
* fliD (JY500_12380): flagellar filament capping protein FliD [K02407]
* fliS (JY500_12385): flagellar export chaperone FliS [K02422]
* JY500_12390: flagellar protein FliT [K02423]
* JY500_09105: flagellar motor protein [K02556]
* motA (JY500_13195): flagellar motor stator protein MotA [K02556]
* motD (JY500_09115): flagellar motor protein MotD [K02557]
* motB (JY500_13190): flagellar motor protein MotB [K02557]
* flgM (JY500_09125): flagellar biosynthesis anti-sigma factor FlgM [K02398]
* JY500_09120: flagellar protein FlgN [K02399]
* rpoD (JY500_17385): RNA polymerase sigma factor RpoD [K03086]
* flhD (JY500_13205): flagellar transcriptional regulator FlhD [K02403]
* flhC (JY500_13200): flagellar transcriptional regulator FlhC [K02402]
* JY500_00700: RNA polymerase factor sigma-54 [K03092]
* JY500_09265: sigma-54-dependent Fis family transcriptional regulator [K10943]
* JY500_09100: RNA polymerase sigma factor FliA [K02405]
